# Ribosome - Ochrobactrum sp. MT180101
KEGG pathway ocr03010
Organism: Ochrobactrum sp. MT180101 (Prokaryotes > Bacteria > Alphaproteobacteria > Ochrobactrum)
Projected from a reference pathway through KEGG orthologs, so not all of it need apply to this organism.
Class: Genetic Information Processing > Translation

Genes:
  HGK82_09715: 16S ribosomal RNA [K01977]
  HGK82_10870: 16S ribosomal RNA [K01977]
  HGK82_14045: 16S ribosomal RNA [K01977]
  HGK82_18800: 16S ribosomal RNA [K01977]
  HGK82_09700: 23S ribosomal RNA [K01980]
  HGK82_10855: 23S ribosomal RNA [K01980]
  HGK82_14030: 23S ribosomal RNA [K01980]
  HGK82_18815: 23S ribosomal RNA [K01980]
  rrf (HGK82_09695): 5S ribosomal RNA [K01985]
  rrf (HGK82_10850): 5S ribosomal RNA [K01985]
  rrf (HGK82_14025): 5S ribosomal RNA [K01985]
  rrf (HGK82_18820): 5S ribosomal RNA [K01985]
  rpsA (HGK82_12540): 30S ribosomal protein S1 [K02945]
  rpsB (HGK82_05765): 30S ribosomal protein S2 [K02967]
  rpsC (HGK82_06095): 30S ribosomal protein S3 [K02982]
  rpsD (HGK82_04160): 30S ribosomal protein S4 [K02986]
  rpsE (HGK82_06040): 30S ribosomal protein S5 [K02988]
  rpsF (HGK82_02125): 30S ribosomal protein S6 [K02990]
  rpsG (HGK82_06145): 30S ribosomal protein S7 [K02992]
  rpsH (HGK82_06055): 30S ribosomal protein S8 [K02994]
  rpsI (HGK82_03720): 30S ribosomal protein S9 [K02996]
  rpsJ (HGK82_06130): 30S ribosomal protein S10 [K02946]
  rpsK (HGK82_06010): 30S ribosomal protein S11 [K02948]
  HGK82_06150: 30S ribosomal protein S12 [K02950]
  rpsM (HGK82_06015): 30S ribosomal protein S13 [K02952]
  rpsN (HGK82_06060): 30S ribosomal protein S14 [K02954]
  rpsO (HGK82_12260): 30S ribosomal protein S15 [K02956]
  rpsP (HGK82_10645): 30S ribosomal protein S16 [K02959]
  rpsQ (HGK82_06080): 30S ribosomal protein S17 [K02961]
  HGK82_02120: 30S ribosomal protein S18 [K02963]
  rpsS (HGK82_06105): 30S ribosomal protein S19 [K02965]
  rpsT (HGK82_12410): 30S ribosomal protein S20 [K02968]
  HGK82_09080: 30S ribosomal protein S21 [K02970]
  HGK82_22125: 30S ribosomal protein S21 [K02970]
  rplA (HGK82_06180): 50S ribosomal protein L1 [K02863]
  rplB (HGK82_06110): 50S ribosomal protein L2 [K02886]
  rplC (HGK82_06125): 50S ribosomal protein L3 [K02906]
  rplD (HGK82_06120): 50S ribosomal protein L4 [K02926]
  rplE (HGK82_06065): 50S ribosomal protein L5 [K02931]
  rplF (HGK82_06050): 50S ribosomal protein L6 [K02933]
  rplI (HGK82_02110): 50S ribosomal protein L9 [K02939]
  rplJ (HGK82_06175): 50S ribosomal protein L10 [K02864]
  rplK (HGK82_06185): 50S ribosomal protein L11 [K02867]
  rplL (HGK82_06170): 50S ribosomal protein L7/L12 [K02935]
  rplM (HGK82_03725): 50S ribosomal protein L13 [K02871]
  rplN (HGK82_06075): 50S ribosomal protein L14 [K02874]
  HGK82_06030: 50S ribosomal protein L15 [K02876]
  rplP (HGK82_06090): 50S ribosomal protein L16 [K02878]
  rplQ (HGK82_06000): 50S ribosomal protein L17 [K02879]
  rplR (HGK82_06045): 50S ribosomal protein L18 [K02881]
  rplS (HGK82_11350): 50S ribosomal protein L19 [K02884]
  rplT (HGK82_11985): 50S ribosomal protein L20 [K02887]
  rplU (HGK82_10795): 50S ribosomal protein L21 [K02888]
  rplV (HGK82_06100): 50S ribosomal protein L22 [K02890]
  HGK82_06115: 50S ribosomal protein L23 [K02892]
  rplX (HGK82_06070): 50S ribosomal protein L24 [K02895]
  HGK82_08285: 50S ribosomal protein L25/general stress protein Ctc [K02897]
  rpmA (HGK82_10790): 50S ribosomal protein L27 [K02899]
  rpmB (HGK82_11490): 50S ribosomal protein L28 [K02902]
  rpmC (HGK82_06085): 50S ribosomal protein L29 [K02904]
  rpmD (HGK82_06035): 50S ribosomal protein L30 [K02907]
  rpmE (HGK82_10105): 50S ribosomal protein L31 [K02909]
  HGK82_10395: 50S ribosomal protein L32 [K02911]
  rpmG (HGK82_20875): 50S ribosomal protein L33 [K02913]
  rpmH (HGK82_09220): 50S ribosomal protein L34 [K02914]
  rpmI (HGK82_11980): 50S ribosomal protein L35 [K02916]
  rpmJ (HGK82_10275): 50S ribosomal protein L36 [K02919]
